RNA biosynthesis > transcriptional regulation > Homeobox  transcription factor superfamily > transcription factor (HD-ZIP I/II)
Setaria viridis, MapMan bin assignment (PLAZA 5.0)

Identifier: 15.5.3.1
Parent bin: RNA biosynthesis > transcriptional regulation > Homeobox  transcription factor superfamily

Genes assigned to this bin (27):
LOC117833365 LOC117835131 LOC117835166 LOC117835653 LOC117835857 LOC117836319 LOC117836566 LOC117838041 LOC117838731 LOC117838768 LOC117840930 LOC117842147 LOC117842371 LOC117842456 LOC117842834 LOC117845872 LOC117851765 LOC117851820 LOC117853913 LOC117855304 LOC117858264 LOC117859569 LOC117860672 LOC117861595 LOC117862491
LOC117863067 LOC117863188
